# PSMD12
Organism: Homo sapiens
Evidence: text mining, prediction, high-throughput screens or automatic expansion of pathway diagrams; not curated as such by hand
Identifier: O00232
Protein name: 26S proteasome non-ATPase regulatory subunit 12

Text-mined or predicted regulation:
- E2F4 (Transcription factor E2F4) regulates transcription of PSMD12 [HTRIdb, PAZAR, DoRothEA confidence D; PMID 17531812]
- Transcription factors without a cited paper, each regulates transcription of PSMD12: CEBPA, CTCF, ESR1, ETS1, GATA2, GATA3, HNF4A, TFAP2C [PAZAR, DoRothEA confidence D]; ELK1 [ARACNe-GTEx, JASPAR, ReMap, DoRothEA confidence B]; NR3C1 [ENCODE-proximal]; SNAPC4 [ReMap, DoRothEA confidence D]; STAT1 [ARACNe-GTEx, PAZAR, DoRothEA confidence D]